CDP-diacylglycerol biosynthesis in Metarhizium acridum CQMa 102

Class: Phospholipid metabolism. Proteins placed by automatic annotation (unreviewed entries).

Sub-pathway: CDP-diacylglycerol from sn-glycerol 3-phosphate
Step 3 of 3: phosphatidate cytidylyltransferase (EC 2.7.7.41). Genes: MAC_04302 (E9E354)
  a 1,2-diacyl-sn-glycero-3-phosphate + CTP + H(+) = a CDP-1,2-diacyl-sn-glycerol + diphosphate [RHEA:16229]

Not placed at a step:
Other members. Genes: MAC_00254 (E9DR85)
